# Carbohydrate metabolism > nucleotide sugar biosynthesis > UDP-D-xylose biosynthesis

Organism: Durio zibethinus
Source: MapMan bin assignment (PLAZA 5.0)

Carbohydrate metabolism > nucleotide sugar biosynthesis > UDP-D-xylose biosynthesis > UDP-D-glucuronic acid decarboxylase (10):
Duzib052G0721, Duzib138G1329, Duzib128G1244, Duzib168G0875, Duzib133G1284, Duzib211G0194, Duzib170G1010, Duzib151G0838, Duzib106G1965, Duzib093G0442

Carbohydrate metabolism > nucleotide sugar biosynthesis > UDP-D-xylose biosynthesis > UDP-D-apiose / UPD-D-xylose synthetase (3):
Duzib168G1771 Duzib150G1436 Duzib170G0327

Identifier: 3.13.5
Parent bin: Carbohydrate metabolism > nucleotide sugar biosynthesis
Child terms with annotated genes: Carbohydrate metabolism > nucleotide sugar biosynthesis > UDP-D-xylose biosynthesis > UDP-D-glucuronic acid decarboxylase (10); Carbohydrate metabolism > nucleotide sugar biosynthesis > UDP-D-xylose biosynthesis > UDP-D-apiose / UPD-D-xylose synthetase (3)
